Organism: Algoriphagus halophilus. Proteins placed by automatic annotation (unreviewed entries).

Member: tRNA-guanosine(34) preQ1 transglycosylase (EC 2.4.2.29). Genes: tgt (SAMN05444394_2413, A0A1N6FFJ8)
  7-aminomethyl-7-carbaguanine + guanosine(34) in tRNA = 7-aminomethyl-7-carbaguanosine(34) in tRNA + guanine [RHEA:24104]
Member: S-adenosylmethionine:tRNA ribosyltransferase-isomerase (EC 2.4.99.17). Genes: queA (SAMN05444394_0102, A0A1N6D345), queA (SAMN05444394_2098, A0A1N6EFQ9)
  7-aminomethyl-7-carbaguanosine(34) in tRNA + S-adenosyl-L-methionine = epoxyqueuosine(34) in tRNA + adenine + L-methionine + 2 H(+) [RHEA:32155]
Member: epoxyqueuosine reductase (EC 1.17.99.6). Genes: queG (SAMN05444394_3239, A0A1N6GGT7)
  epoxyqueuosine(34) in tRNA + AH2 = queuosine(34) in tRNA + A + H2O [RHEA:32159]

Pathway: tRNA-queuosine biosynthesis (trna modification) in Algoriphagus halophilus.
